TP53 Regulates Transcription of Caspase Activators and Caspases

Organism: Sus scrofa
Source: Reactome R-SSC-6803207

Inferred computationally, by protein orthology, from the curated human pathway; names of forms and residue numbers follow that pathway's proteins.

Parent pathway: TP53 Regulates Transcription of Cell Death Genes

References, PMID: 14688482, 15580302, 11559530, 11278253, 12089322, 10973264, 17284521

Steps in order:

Reaction 1: ATM phosphorylates PIDD1
Reaction: ATP + PIDD1 → phospho-PIDD1 + ADP
Compartment: nucleoplasm
Catalysed by: phospho-ATM, protein serine/threonine kinase activity (EC 2.7.11.-)
Where:
  phospho-PIDD1: with O-phospho-L-threonine at 788
  phospho-ATM: with O-phospho-L-serine at 1981, N6-acetyl-L-lysine at 3016
References, PMID: 22854598
Follows, from another pathway: MRN activates ATM (in Sensing of DNA Double Strand Breaks)
Leads to: step 2

Reaction 2: PIDD1 translocates to the cytosol
Reaction: phospho-PIDD1 [nucleoplasm] → phospho-PIDD1 [cytosol]
References, PMID: 22854598
Leads to: step 3

Reaction 3: PIDD1 associates with CRADD
Reaction: 7 CRADD + 5 phospho-PIDD1 → PIDDosome
Compartment: cytosol
Where:
  PIDDosome = complex of 7 CRADD, 5 phospho-PIDD1
References, PMID: 15073321, 25528640, 22854598

Genes (3): ATM, CRADD, PIDD1